L-histidine biosynthesis in Enorma shizhengliae

Class: Amino-acid biosynthesis. Proteins placed by automatic annotation (unreviewed entries).

Sub-pathway: L-histidine from 5-phospho-alpha-D-ribose 1-diphosphate
Step 2 of 9: phosphoribosyl-ATP diphosphatase (EC 3.6.1.31). Genes: hisE (GJE22_05515, A0A7K0G8A7)
  1-(5-phospho-beta-D-ribosyl)-ATP + H2O = 1-(5-phospho-beta-D-ribosyl)-5'-AMP + diphosphate + H(+) [RHEA:22828]
Step 3 of 9: phosphoribosyl-AMP cyclohydrolase (EC 3.5.4.19); phosphoribosyl-ATP diphosphatase (EC 3.6.1.31). Genes: hisI (GJE22_05520, A0A7K0G896)
  1-(5-phospho-beta-D-ribosyl)-5'-AMP + H2O = 1-(5-phospho-beta-D-ribosyl)-5-[(5-phospho-beta-D-ribosylamino)methylideneamino]imidazole-4-carboxamide [RHEA:20049]
  1-(5-phospho-beta-D-ribosyl)-ATP + H2O = 1-(5-phospho-beta-D-ribosyl)-5'-AMP + diphosphate + H(+) [RHEA:22828]
Step 4 of 9: 1-(5-phosphoribosyl)-5-[(5-phosphoribosylamino)methylideneamino]imidazole-4-carboxamide isomerase (EC 5.3.1.16). Genes: hisA (GJE22_05530, A0A7K0G9G6)
  1-(5-phospho-beta-D-ribosyl)-5-[(5-phospho-beta-D-ribosylamino)methylideneamino]imidazole-4-carboxamide = 5-[(5-phospho-1-deoxy-D-ribulos-1-ylimino)methylamino]-1-(5-phospho-beta-D-ribosyl)imidazole-4-carboxamide [RHEA:15469]
Step 5 of 9: imidazole glycerol-phosphate synthase (EC 4.3.2.10). Genes: hisF (GJE22_05525, A0A7K0GA31)
  5-[(5-phospho-1-deoxy-D-ribulos-1-ylimino)methylamino]-1-(5-phospho-beta-D-ribosyl)imidazole-4-carboxamide + L-glutamine = D-erythro-1-(imidazol-4-yl)glycerol 3-phosphate + 5-amino-1-(5-phospho-beta-D-ribosyl)imidazole-4-carboxamide + L-glutamate + H(+) [RHEA:24793]
Step 5 of 9: imidazole glycerol-phosphate synthase (EC 4.3.2.10); glutaminase (EC 3.5.1.2). Genes: hisH (GJE22_05535, A0A7K0G8Q5)
  5-[(5-phospho-1-deoxy-D-ribulos-1-ylimino)methylamino]-1-(5-phospho-beta-D-ribosyl)imidazole-4-carboxamide + L-glutamine = D-erythro-1-(imidazol-4-yl)glycerol 3-phosphate + 5-amino-1-(5-phospho-beta-D-ribosyl)imidazole-4-carboxamide + L-glutamate + H(+) [RHEA:24793]
  L-glutamine + H2O = L-glutamate + NH4(+) [RHEA:15889]
Step 6 of 9: imidazoleglycerol-phosphate dehydratase (EC 4.2.1.19). Genes: hisB (GJE22_05540, A0A7K0G8S9)
  D-erythro-1-(imidazol-4-yl)glycerol 3-phosphate = 3-(imidazol-4-yl)-2-oxopropyl phosphate + H2O [RHEA:11040]
Step 7 of 9: histidinol-phosphate transaminase (EC 2.6.1.9). Genes: hisC (GJE22_05545, A0A7K0G897)
  L-histidinol phosphate + 2-oxoglutarate = 3-(imidazol-4-yl)-2-oxopropyl phosphate + L-glutamate [RHEA:23744]
Step 8 of 9: histidinol-phosphatase (EC 3.1.3.15). Genes: GJE22_01610 (A0A7K0G677)
  L-histidinol phosphate + H2O = L-histidinol + phosphate [RHEA:14465]
Step 9 of 9: histidinol dehydrogenase (EC 1.1.1.23). Genes: hisD (GJE22_05550, A0A7K0G9L3)
  L-histidinol + 2 NAD(+) + H2O = L-histidine + 2 NADH + 3 H(+) [RHEA:20641]

Not placed at a step:
Other members. Genes: hisG (GJE22_05560, A0A7K0GAL2)
